Organism: Acinetobacter baumannii AB0057. Proteins placed by automatic annotation (unreviewed entries).

Sub-pathway: CoA from (R)-pantothenate
Step 3 of 5: phosphopantothenoylcysteine decarboxylase (EC 4.1.1.36); phosphopantothenate--cysteine ligase (CTP) (EC 6.3.2.5). Genes: coaBC (AB57_3419, A0A7U3Y7V8)
  N-[(R)-4-phosphopantothenoyl]-L-cysteine + H(+) = (R)-4'-phosphopantetheine + CO2 [RHEA:16793]
  (R)-4'-phosphopantothenate + L-cysteine + CTP = N-[(R)-4-phosphopantothenoyl]-L-cysteine + CMP + diphosphate + H(+) [RHEA:19397]
Step 4 of 5: pantetheine-phosphate adenylyltransferase (EC 2.7.7.3). Genes: coaD (AB57_0893, A0A7U3Y5M9)
  (R)-4'-phosphopantetheine + ATP + H(+) = 3'-dephospho-CoA + diphosphate [RHEA:19801]
Step 5 of 5: dephospho-CoA kinase (EC 2.7.1.24). Genes: coaE (AB57_0406, A0A7U4DFD0)
  3'-dephospho-CoA + ATP = ADP + CoA + H(+) [RHEA:18245]

Pathway: coenzyme A biosynthesis (cofactor biosynthesis) in Acinetobacter baumannii AB0057.
